Carbohydrate-active enzymes of one genome, by CAZy family (locus or protein name [GenBank protein]).
Glycoside Hydrolases (GH) in 59 proteins; GlycosylTransferases (GT) in 40 proteins; Polysaccharide Lyases (PL) in 1 proteins; Carbohydrate Esterases (CE) in 2 proteins; Carbohydrate-Binding Modules (CBM) in 9 proteins

GH1
  OAU46_14070 [UYK39803.1]
  OAU46_02115 [UYK40472.1]
  OAU46_07640 [UYK41488.1]
  OAU46_00665 [UYK40195.1]
  OAU46_03540 [UYK40738.1]
  OAU46_02570 [UYK40558.1]
GH2
  OAU46_01610 [UYK40374.1]
  OAU46_15305 [UYK41652.1]
  OAU46_11670 [UYK39354.1]
GH3
  OAU46_15255 [UYK40023.1]
  OAU46_01575 [UYK40368.1]
  OAU46_01070 (fragment) [UYK40272.1]
  OAU46_01015 [UYK40262.1]
  OAU46_13820 [UYK39754.1]
  OAU46_13845 [UYK39759.1]
  OAU46_04730 [UYK41559.1]
GH5
  OAU46_08160 [UYK38687.1]
GH5+CBM2
  OAU46_11770 [UYK39373.1]
GH6
  OAU46_12500 [UYK39511.1]
GH13
  OAU46_07180 [UYK41586.1]
  OAU46_14145 [UYK39818.1]
  OAU46_01160 [UYK40290.1]
  OAU46_07050 (TreY) [UYK41382.1]
  OAU46_01760 [UYK40404.1]
GH16
  OAU46_13815 [UYK39753.1]
GH20
  OAU46_11575 [UYK39335.1]
GH31
  OAU46_02565 (YicI) [UYK40557.1]
GH35
  OAU46_15210 [UYK41650.1]
GH36
  OAU46_01835 [UYK40419.1]
  OAU46_15230 [UYK40019.1]
  OAU46_11645 [UYK39349.1]
GH38
  OAU46_14725 [UYK39928.1]
GH42
  OAU46_05515 [UYK41102.1]
  OAU46_11685 [UYK39356.1]
  OAU46_15185 [UYK40011.1]
GH43
  OAU46_01635 [UYK40379.1]
  OAU46_01115 [UYK40281.1]
  OAU46_01795 [UYK40411.1]
GH51
  OAU46_01110 [UYK40280.1]
GH53+CBM61+CBM61
  OAU46_05600 [UYK41119.1]
GH55
  OAU46_09665 [UYK38974.1]
GH65
  OAU46_04240 [UYK40864.1]
GH77
  OAU46_14680 (MalQ) [UYK39919.1]
GH78
  OAU46_01790 [UYK40410.1]
  OAU46_15280 [UYK40028.1]
  OAU46_02155 [UYK40480.1]
  OAU46_02110 [UYK40471.1]
GH81
  OAU46_05550 [UYK41109.1]
GH93+CBM13
  OAU46_15205 [UYK40015.1]
GH113
  OAU46_11675 [UYK41623.1]
GH127
  OAU46_02340 [UYK40515.1]
GH130
  OAU46_11720 [UYK39363.1]
GH193
  OAU46_03530 [UYK40736.1]
GHnc
  OAU46_11995 [UYK39418.1]
GT1
  OAU46_13900 [UYK39770.1]
  OAU46_14740 [UYK39931.1]
GT2
  OAU46_13730 [UYK39737.1]
  OAU46_11140 [UYK39250.1]
  OAU46_13755 [UYK39741.1]
  OAU46_06020 [UYK41191.1]
  OAU46_13735 [UYK41640.1]
  OAU46_05045 [UYK41014.1]
  OAU46_05080 [UYK41021.1]
  OAU46_13720 [UYK39735.1]
  OAU46_12370 [UYK39487.1]
  OAU46_05560 [UYK41111.1]
  OAU46_06370 [UYK41579.1]
  OAU46_12510 [UYK39513.1]
GT4
  OAU46_13650 [UYK41638.1]
  OAU46_13670 [UYK39725.1]
  OAU46_12400 [UYK39491.1]
  OAU46_13700 [UYK39731.1]
  OAU46_00235 [UYK41657.1]
  OAU46_12075 [UYK39431.1]
  OAU46_00240 [UYK40112.1]
  OAU46_08840 (GlgA) [UYK38814.1]
  OAU46_13705 [UYK39732.1]
  OAU46_12410 [UYK39493.1]
  OAU46_12140 [UYK39443.1]
GT4+GT94
  OAU46_13740 [UYK39738.1]
GT20
  OAU46_06620 [UYK41299.1]
GT28
  OAU46_09315 [UYK38907.1]
GT29+GTnc
  OAU46_11055 [UYK39233.1]
GT35
  OAU46_09475 [UYK38937.1]
GT39
  OAU46_05490 [UYK41097.1]
GT51
  OAU46_04325 [UYK40880.1]
GT119
  OAU46_09320 (FtsW) [UYK38908.1]
  OAU46_14485 [UYK39883.1]
GTnc
  OAU46_13200 [UYK39643.1]
  OAU46_11015 [UYK39225.1]
  OAU46_11160 [UYK39254.1]
  OAU46_12395 (fragment) [UYK39490.1]
PLnc
  OAU46_13695 [UYK39730.1]
CE7
  OAU46_11640 [UYK39348.1]
CE9
  OAU46_11580 [UYK39336.1]
CBM48+GH13
  OAU46_07185 (GlgX) [UYK41406.1]
  OAU46_07055 (TreZ) [UYK41383.1]
  OAU46_07045 (GlgX) [UYK41381.1]
  OAU46_07175 (GlgB) [UYK41405.1]
CBM50
  OAU46_03425 [UYK40715.1]
CBM50+CBM50+CBM50+GH184
  OAU46_09375 [UYK38919.1]

This is Microbacterium terricola JCM 14903.